A KEGG organism pathway
Organism: Streptococcus agalactiae NEM316 (serotype III) (Prokaryotes > Bacteria > Bacilli > Streptococcus)
Derived from the reference map by orthology, which does not show that the pathway is active here.

## Reactions
- 5-Oxopentanoate <=> Glutarate. 5-Oxopentanoate + NAD+ + H2O <=> Glutarate + NADH + H+ (R02401, EC 1.2.1.20). Catalysed by succinate-semialdehyde dehydrogenase / glutarate-semialdehyde dehydrogenase: gbs1192.
- Enzyme N6-(dihydrolipoyl)lysine => Enzyme N6-(lipoyl)lysine. Enzyme N6-(dihydrolipoyl)lysine + NAD+ <=> Enzyme N6-(lipoyl)lysine + NADH + H+ (R07618, EC 1.8.1.4). Catalysed by dihydrolipoyl dehydrogenase: gbs0898.

## Compounds on the reference map, across all species
Acetyl-CoA; 2-Oxoglutarate; Glycine; Succinate; L-Lysine; Thiamin diphosphate; Butanoyl-CoA; Acetoacetate; 2-Oxoadipate; Acetoacetyl-CoA; L-Pipecolate; 5-Aminopentanoate; N6-(L-1,3-Dicarboxypropyl)-L-lysine; (S)-2,3,4,5-Tetrahydropyridine-2-carboxylate; Carnitine; Glutarate; Glutaryl-CoA; D-Lysine; Crotonoyl-CoA; L-2-Aminoadipate; 5-Aminopentanamide; (R)-2-Hydroxyglutarate; (3S)-3,6-Diaminohexanoate; (S)-3-Hydroxybutanoyl-CoA; 4-Trimethylammoniobutanal; 4-Trimethylammoniobutanoate; (3S,5S)-3,5-Diaminohexanoate; Procollagen 5-hydroxy-L-lysine; (3S)-3-Hydroxy-N6,N6,N6-trimethyl-L-lysine; Cadaverine; Protein lysine; N6-Acetyl-L-lysine; 5-Acetamidopentanoate; (S)-2-Hydroxyglutarate; 6-Amino-2-oxohexanoate; 5-Oxopentanoate; 5-Phosphooxy-L-lysine; (S)-5-Amino-3-oxohexanoic acid; N6,N6,N6-Trimethyl-L-lysine; D-Lysopine; L-2-Aminoadipate 6-semialdehyde; Delta1-Piperideine-2-carboxylate; 5-(D-Galactosyloxy)-L-lysine-procollagen; (2R,5S)-2,5-Diaminohexanoate; L-3-Aminobutyryl-CoA; Protein N6-methyl-L-lysine; Protein N6,N6-dimethyl-L-lysine; Protein N6,N6,N6-trimethyl-L-lysine; 6-Acetamido-2-oxohexanoate; 2-Amino-5-oxohexanoate; [Dihydrolipoyllysine-residue succinyltransferase] S-glutaryldihydrolipoyllysine; 5-Aminopentanal; Enzyme N6-(lipoyl)lysine; Enzyme N6-(dihydrolipoyl)lysine; L-Hydroxylysine; 4-Carboxy-1-hydroxybutyryl-ThPP

The pathway described above: Lysine degradation - Streptococcus agalactiae NEM316 (serotype III)
KEGG pathway san00310
Class: Metabolism > Amino acid metabolism

## Related pathways
- Citrate cycle (TCA cycle); Lysine biosynthesis; Penicillin and cephalosporin biosynthesis; Biotin metabolism
